Organism: Oryzias sinensis. Proteins placed by automatic annotation (unreviewed entries).

Member: NADP-retinol dehydrogenase (EC 1.1.1.300). Genes: ENSOSIG00000016506.1 (A0A8C8DV21)
  all-trans-retinol + NADP(+) = all-trans-retinal + NADPH + H(+) [RHEA:25033]
Other members. Genes: ENSOSIG00000016506.1 (A0A8C8DVD6)

Pathway: retinol metabolism (cofactor metabolism) in Oryzias sinensis.
